CD27: predicted functional interactions
Reactome functional interaction network. Organism: Homo sapiens.

CD27 has a predicted functional interaction (classifier score) with CD247 (0.90), CD40LG (0.89), CD79A (0.90), CD8A (0.91), CXCR3 (0.91), DOCK2 (0.89), EVI2B (0.89), FASLG (0.89), FCRL5 (0.89), IL12RB1 (0.89), LTA (0.96), LY9 (0.89), PTPRC (0.89), SLAMF1 (0.90), TNFRSF13B (0.90), TRAF2 (0.91).